L-lysine biosynthesis via DAP pathway in Arthrobacter pigmenti

Class: Amino-acid biosynthesis. Proteins placed by automatic annotation (unreviewed entries).

Sub-pathway: (S)-tetrahydrodipicolinate from L-aspartate
Step 1 of 4: aspartate kinase (EC 2.7.2.4). Genes: BJ994_000173 (A0A846RLU8)
  L-aspartate + ATP = 4-phospho-L-aspartate + ADP [RHEA:23776]
Step 2 of 4: aspartate-semialdehyde dehydrogenase (EC 1.2.1.11). Genes: asd (BJ994_000121, A0A846RMJ5)
  L-aspartate 4-semialdehyde + phosphate + NADP(+) = 4-phospho-L-aspartate + NADPH + H(+) [RHEA:24284]
Step 3 of 4: 4-hydroxy-tetrahydrodipicolinate synthase (EC 4.3.3.7). Genes: dapA (BJ994_001032, A0A846RSA9)
  L-aspartate 4-semialdehyde + pyruvate = (2S,4S)-4-hydroxy-2,3,4,5-tetrahydrodipicolinate + H2O + H(+) [RHEA:34171]
Step 4 of 4: 4-hydroxy-tetrahydrodipicolinate reductase (EC 1.17.1.8). Genes: dapB (BJ994_001029, A0A846RFS1)
  (S)-2,3,4,5-tetrahydrodipicolinate + NAD(+) + H2O = (2S,4S)-4-hydroxy-2,3,4,5-tetrahydrodipicolinate + NADH + H(+) [RHEA:35323]
  (S)-2,3,4,5-tetrahydrodipicolinate + NADP(+) + H2O = (2S,4S)-4-hydroxy-2,3,4,5-tetrahydrodipicolinate + NADPH + H(+) [RHEA:35331]

Sub-pathway: LL-2,6-diaminopimelate from (S)-tetrahydrodipicolinate (succinylase route)
Step 1 of 3: 2,3,4,5-tetrahydropyridine-2,6-dicarboxylate N-succinyltransferase (EC 2.3.1.117). Genes: dapD (BJ994_002103, A0A846RS81)
  (S)-2,3,4,5-tetrahydrodipicolinate + succinyl-CoA + H2O = (S)-2-succinylamino-6-oxoheptanedioate + CoA [RHEA:17325]

Sub-pathway: DL-2,6-diaminopimelate from LL-2,6-diaminopimelate
Step 1 of 1: diaminopimelate epimerase (EC 5.1.1.7). Genes: dapF (BJ994_001045, A0A846RLH4)
  (2S,6S)-2,6-diaminopimelate = meso-2,6-diaminopimelate [RHEA:15393]

Sub-pathway: L-lysine from DL-2,6-diaminopimelate
Step 1 of 1: diaminopimelate decarboxylase (EC 4.1.1.20). Genes: lysA (BJ994_001909, A0A846RI47)
  meso-2,6-diaminopimelate + H(+) = L-lysine + CO2 [RHEA:15101]
